Nitrogen metabolism - Kangiella aquimarina
KEGG pathway kam00910
Organism: Kangiella aquimarina (Prokaryotes > Bacteria > other Gammaproteobacteria > Kangiella)
Projected from a reference pathway through KEGG orthologs, so not all of it need apply to this organism.
Only part of this genome's gene assignments is listed here.
Class: Metabolism > Energy metabolism

## Reactions
  Nitrite => Nitric oxide. Nitric oxide + H2O + Ferricytochrome c <=> Nitrite + Ferrocytochrome c + H+ (R00783, EC 1.7.2.1). Catalysed by nitrite reductase (NO-forming): nirK (SR900_04700); nitrite reductase (NO-forming) / hydroxylamine reductase: SR900_04430.
  Nitrite => Nitric oxide. Nitric oxide + H2O + Oxidized azurin <=> Nitrite + Reduced azurin + H+ (R00785, EC 1.7.2.1). Catalysed by nitrite reductase (NO-forming): nirK; nitrite reductase (NO-forming) / hydroxylamine reductase: SR900_04430.
  Nitric oxide => Nitrous oxide. 2 Nitric oxide + 2 Ferrocytochrome c + 2 H+ <=> Nitrous oxide + 2 Ferricytochrome c + H2O (R00294, EC 1.7.2.5). Catalysed by nitric oxide reductase subunit B: SR900_04630.
  Ammonia => L-Glutamine. ATP + L-Glutamate + Ammonia <=> ADP + Orthophosphate + L-Glutamine (R00253, EC 6.3.1.2). Catalysed by glutamine synthetase: glnA (SR900_03520).
  L-Glutamate <=> Ammonia. L-Glutamate + NAD+ + H2O <=> 2-Oxoglutarate + Ammonia + NADH + H+ (R00243, EC 1.4.1.2). Catalysed by glutamate dehydrogenase: SR900_04910.
  L-Glutamate <=> Ammonia. L-Glutamate + NADP+ + H2O <=> 2-Oxoglutarate + Ammonia + NADPH + H+ (R00248, EC 1.4.1.4). Catalysed by glutamate dehydrogenase (NADP+): SR900_04475.
  CO2 => HCO3-. HCO3- + H+ <=> CO2 + H2O (R10092, EC 4.2.1.1). Catalysed by carbonic anhydrase: can (SR900_00720).
  Hydroxylamine => Ammonia. Ammonia + NAD+ + H2O <=> Hydroxylamine + NADH + H+ (R00143, EC 1.7.99.1). Catalysed by nitrite reductase (NO-forming) / hydroxylamine reductase: SR900_04430.
